Fatty acid beta-oxidation in Acidisphaera rubrifaciens HS-AP3

Class: Lipid metabolism. Proteins placed by automatic annotation (unreviewed entries).

Member: 3-hydroxyacyl-CoA dehydrogenase (EC 1.1.1.35). Genes: Asru_0090_13 (A0A0D6P5E3), Asru_0478_03 (A0A0D6PAC5)
  a (3S)-3-hydroxyacyl-CoA + NAD(+) = a 3-oxoacyl-CoA + NADH + H(+) [RHEA:22432]
Other members. Genes: Asru_0518_03 (A0A0D6P821)
